Organism: Tamaricihabitans halophyticus. Proteins placed by automatic annotation (unreviewed entries).

Sub-pathway: isocitrate from oxaloacetate
Step 1 of 2: citrate synthase (unknown stereospecificity) (EC 2.3.3.16); citrate (Si)-synthase (EC 2.3.3.1). Genes: EV191_10312 (A0A4R2QVA3), EV191_101468 (A0A4R2RAS8)
  oxaloacetate + acetyl-CoA + H2O = citrate + CoA + H(+) [RHEA:16845]
Step 2 of 2: aconitate hydratase (EC 4.2.1.3). Genes: EV191_107108 (A0A4R2QPG9)
  citrate = D-threo-isocitrate [RHEA:10336]

Sub-pathway: succinyl-CoA from 2-oxoglutarate (dehydrogenase route)
Step 1 of 1: dihydrolipoyllysine-residue succinyltransferase (EC 2.3.1.61); oxoglutarate dehydrogenase (succinyl-transferring) (EC 1.2.4.2). Genes: EV191_10693 (A0A4R2QSI9)
  N(6)-[(R)-dihydrolipoyl]-L-lysyl-[protein] + succinyl-CoA = N(6)-[(R)-S(8)-succinyldihydrolipoyl]-L-lysyl-[protein] + CoA [RHEA:15213]
  N(6)-[(R)-lipoyl]-L-lysyl-[protein] + 2-oxoglutarate + H(+) = N(6)-[(R)-S(8)-succinyldihydrolipoyl]-L-lysyl-[protein] + CO2 [RHEA:12188]

Sub-pathway: succinate from succinyl-CoA (ligase route)
Step 1 of 1: succinate--CoA ligase (ADP-forming) (EC 6.2.1.5); succinate--CoA ligase (GDP-forming) (EC 6.2.1.4). Genes: sucD (EV191_109215, A0A4R2QJ40), sucC (EV191_109216, A0A4R2QKT8)
  succinate + ATP + CoA = succinyl-CoA + ADP + phosphate [RHEA:17661]
  GTP + succinate + CoA = succinyl-CoA + GDP + phosphate [RHEA:22120]

Sub-pathway: fumarate from succinate (eukaryal route)
Step 1 of 1: succinate dehydrogenase (EC 1.3.5.1). Genes: EV191_109144 (A0A4R2QIX3)
  a quinone + succinate = fumarate + a quinol [RHEA:40523]

Sub-pathway: (S)-malate from fumarate
Step 1 of 1: fumarate hydratase (EC 4.2.1.2). Genes: fumC (EV191_101228, A0A4R2R2Q9)
  (S)-malate = fumarate + H2O [RHEA:12460]

Not placed at a step:
Other members. Genes: EV191_10313 (A0A4R2QVA6), EV191_101475 (A0A4R2R1H8)

Pathway: tricarboxylic acid cycle (carbohydrate metabolism) in Tamaricihabitans halophyticus.
